Pathway: Other types of O-glycan biosynthesis - Hydra vulgaris (swiftwater hydra)
KEGG pathway hmg00514
Organism: Hydra vulgaris (swiftwater hydra) (Eukaryotes > Animals > other Eumetazoa > Cnidarians)
Projected from a reference pathway through KEGG orthologs, so not all of it need apply to this organism.
Class: Metabolism > Glycan biosynthesis and metabolism

[Reactions]
  UDP-alpha-D-galactose + Procollagen 5-hydroxy-L-lysine <=> UDP + 5-(D-Galactosyloxy)-L-lysine-procollagen (R03380, EC 2.4.1.50). Catalysed by collagen beta-1,O-galactosyltransferase: LOC100212895 (100212895).
  UDP-N-acetyl-D-galactosamine + [Protein]-L-serine <=> UDP + Tn antigen (R05907, EC 2.4.1.41). Catalysed by polypeptide N-acetylgalactosaminyltransferase: LOC100197345 (100197345), LOC100198037 (100198037), LOC100199508 (100199508), LOC100203971 (100203971), LOC100208072 (100208072), LOC100209581 (100209581), LOC100213223 (100213223).
  UDP-D-galactose + Tn antigen <=> UDP + Thomsen-Friedenreich antigen (R05908, EC 2.4.1.122). Catalysed by glycoprotein-N-acetylgalactosamine 3-beta-galactosyltransferase: LOC100213528 (100213528), LOC100213897 (100213897).
  Dolichyl phosphate D-mannose + [Protein]-L-serine <=> Dolichyl phosphate + G13027 (R07620, EC 2.4.1.109). Catalysed by dolichyl-phosphate-mannose-protein mannosyltransferase: LOC100208416 (100208416), LOC100211440 (100211440).
  UDP-D-xylose + G13051 <=> UDP + G03532 (R09290, EC 2.4.2.42). Catalysed by UDP-D-xylose:beta-D-glucoside alpha-1,3-D-xylosyltransferase: LOC100200448 (100200448).
  GDP-L-fucose + [Protein]-L-serine <=> GDP + G13052 (R09295, EC 2.4.1.221). Catalysed by peptide-O-fucosyltransferase: LOC100197986 (100197986), LOC100204988 (100204988).
  UDP-N-acetyl-D-glucosamine + [Protein]-L-serine <=> UDP + G12573 (R09304, EC 2.4.1.255). Catalysed by protein O-GlcNAc transferase: LOC100201589 (100201589).
  UDP-D-glucose + [Protein]-L-serine <=> UDP + G13051 (R09315, EC 2.4.1.376). Catalysed by EGF-domain serine glucosyl/xylosyltransferase: LOC100206611 (100206611).
  UDP-D-glucose + G13052 <=> UDP + G10981 (R09316, EC 2.4.1.-). Catalysed by UDP-glucose:O-linked fucose beta-1,3-glucosyltransferase: LOC100200315 (100200315).
  UDP-D-xylose + G03532 <=> UDP + G10913 (R12637, EC 2.4.2.62). Catalysed by xylosyl alpha-1,3-xylosyltransferase: LOC100205303 (100205303).

[Other genes on the map]
  LOC100204069 (100204069): alpha-(1,3)-fucosyltransferase 10 isoform X1 [K09669; EC 2.4.1.221]
  LOC100196960 (100196960): alpha-(1,3)-fucosyltransferase B isoform X1 [K11257; EC 2.4.1.221]
  LOC100204316 (100204316): alpha-(1,3)-fucosyltransferase 11 isoform X1 [K11257; EC 2.4.1.221]
  LOC100208893 (100208893): alpha-(1,3)-fucosyltransferase 11 isoform X1 [K11257; EC 2.4.1.221]
